Riboflavin biosynthesis in Devosia marina

Class: Cofactor biosynthesis. Proteins placed by automatic annotation (unreviewed entries).

Sub-pathway: 2-hydroxy-3-oxobutyl phosphate from D-ribulose 5-phosphate
Step 1 of 1: 3,4-dihydroxy-2-butanone-4-phosphate synthase (EC 4.1.99.12); GTP cyclohydrolase II (EC 3.5.4.25). Genes: ribB (GO014_18280, A0A7X3FUG0), ribB (GO014_05060, A0A7X3K2Z2)
  D-ribulose 5-phosphate = (2S)-2-hydroxy-3-oxobutyl phosphate + formate + H(+) [RHEA:18457]
  GTP + 4 H2O = 2,5-diamino-6-hydroxy-4-(5-phosphoribosylamino)-pyrimidine + formate + 2 phosphate + 3 H(+) [RHEA:23704]

Sub-pathway: 5-amino-6-(D-ribitylamino)uracil from GTP
Step 2 of 4: diaminohydroxyphosphoribosylaminopyrimidine deaminase (EC 3.5.4.26); 5-amino-6-(5-phosphoribosylamino)uracil reductase (EC 1.1.1.193). Genes: ribD (GO014_05050, A0A7X3FPH9), ribD (GO014_18290, A0A7X3K5D7)
  2,5-diamino-6-hydroxy-4-(5-phosphoribosylamino)-pyrimidine + H2O + H(+) = 5-amino-6-(5-phospho-D-ribosylamino)uracil + NH4(+) [RHEA:21868]
  5-amino-6-(5-phospho-D-ribitylamino)uracil + NADP(+) = 5-amino-6-(5-phospho-D-ribosylamino)uracil + NADPH + H(+) [RHEA:17845]

Sub-pathway: riboflavin from 2-hydroxy-3-oxobutyl phosphate and 5-amino-6-(D-ribitylamino)uracil
Step 1 of 2: 6,7-dimethyl-8-ribityllumazine synthase (EC 2.5.1.78). Genes: ribH (GO014_18275, A0A7X3FVK9), ribH (GO014_02090, A0A7X3K264), ribH (GO014_05065, A0A7X3K2M0)
  (2S)-2-hydroxy-3-oxobutyl phosphate + 5-amino-6-(D-ribitylamino)uracil = 6,7-dimethyl-8-(1-D-ribityl)lumazine + phosphate + 2 H2O + H(+) [RHEA:26152]
